Organism: Micromonas pusilla CCMP1545
Source: MpusillaCyc enzyme list, placed on PMN pathways by enzyme name (computationally predicted pathway/genome database)

Steps:
1. 2 superoxide + 2 H+ => hydrogen peroxide + dioxygen (EC 1.15.1.1; location: periplasm (sensu Gram-negative Bacteria), cytosol)
   enzyme: superoxide dismutase, encoded by FGENESH2_KG.C_130056, MICPUC2.KG.C_40009, MICPUC2.GW1.10.563.1
2. 2 hydrogen peroxide => 2 H2O + dioxygen (EC 1.11.1.6, 1.11.1.21; location: periplasm (sensu Gram-negative Bacteria), cytosol)
   no enzyme is linked to this step in the database
3. hydrogen peroxide + Fe2+ => hydroxyl radical + OH- + Fe3+ (spontaneous)
   follows step 1
4. 2 glutathione + hydrogen peroxide => glutathione disulfide + 2 H2O (EC 1.11.1.9)
   enzyme: glutathione peroxidase, encoded by ALA_1_MICPUC2.MAE_PM.C_30049, MICPUC2.MAE_EUGENE.0000040759, PM.C_120041, MICPUC2.MAE_EUGENE.0000050173, MICPUC2.MAE_PG.C_150107
   follows step 1

Genes (8): FGENESH2_KG.C_130056, MICPUC2.KG.C_40009, MICPUC2.GW1.10.563.1, ALA_1_MICPUC2.MAE_PM.C_30049, MICPUC2.MAE_EUGENE.0000040759, PM.C_120041, MICPUC2.MAE_EUGENE.0000050173, MICPUC2.MAE_PG.C_150107

Pathway name: reactive oxygen species degradation

Identifier: DETOX1-PWY-1
Synonyms: removal of superoxide radicals
Pathway class: Reactive Oxygen Species Degradation
Sub-pathways: superoxide radicals degradation
Evidence in the reference record: computational
